Organism: Amborella trichopoda
Source: MapMan bin assignment (PLAZA 5.0)

Genes assigned to this bin (9):
ATR0810G014, ATR0733G188, ATR0564G069, ATR0564G345, ATR0680G378, ATR0733G112, ATR0680G276, ATR0315G119, ATR0733G202

MapMan bin: Solute transport > carrier-mediated transport > MFS superfamily > SP family > polyol/monosaccharide transporter (PLT)
Identifier: 24.2.2.1.7
Parent bin: Solute transport > carrier-mediated transport > MFS superfamily > SP family
